One subsystem of EMBL GEMs Bifidobacterium aesculapii DSM 26737, a genome-scale metabolic model of Bifidobacterium aesculapii DSM 26737: 3 reactions and 2 genes.
The model file names no subsystems; reactions are grouped by the subsystem or pathway that their identifiers have in BiGG, VMH, KEGG or MetaCyc, so a group may be only a fragment of its pathway.

1. Tryptophanase  L cysteine, EC 4.4.1.1, 4.4.1.28, 4.4.1.8
   L-Cysteine + H2O => H+ + Hydrogen sulfide + Ammonium + Pyruvate  (cytosol)
   Genes: WP_055427385.1

2. L methionine R oxide reductase  trdrd
   Reduced thioredoxin + L methionine R oxide => H2O + L-Methionine + Oxidized thioredoxin  (cytosol)
   Genes: WP_082440259.1

3. L methionine R oxide  H2O2
   Hydrogen peroxide + L-Methionine => H2O + L methionine R oxide  (cytosol)
   Genes: WP_082440259.1

Genes: WP_082440259.1, WP_055427385.1

Subsystem: Amino acids and related molecules